O-Antigen repeat unit biosynthesis - Corynebacterium flavescens
KEGG pathway cfc00542
Organism: Corynebacterium flavescens (Prokaryotes > Bacteria > Actinomycetota > Corynebacterium)
Derived from the reference map by orthology, which does not show that the pathway is active here.
Class: Metabolism > Glycan biosynthesis and metabolism

O-antigen is a repetitive glycan polymer synthesized as the most variable part in the lipopolysaccharide (LPS) biosynthesis (map00541). Structural diversity of O-antigen repeat units results from genetic diversity as summarized here for completely sequenced Escherichia coli genomes, many of which are for pathogenic strains.

Genes:
- CFLV_05115: UDP-phosphate alpha-N-acetylglucosaminyl 1-phosphate transferase [K02851; EC 2.7.8.33, 2.7.8.35]
